ADP-L-glycero-beta-D-manno-heptose biosynthesis in Georgenia thermotolerans

Class: Nucleotide-sugar biosynthesis. Proteins placed by automatic annotation (unreviewed entries).

Sub-pathway: ADP-L-glycero-beta-D-manno-heptose from D-glycero-beta-D-manno-heptose 7-phosphate
Step 1 of 4: D-glycero-beta-D-manno-heptose-7-phosphate kinase (EC 2.7.1.167); D-glycero-beta-D-manno-heptose 1-phosphate adenylyltransferase (EC 2.7.7.70). Genes: rfaE2 (GB883_03080, A0A7J5UTP2)
  D-glycero-beta-D-manno-heptose 7-phosphate + ATP = D-glycero-beta-D-manno-heptose 1,7-bisphosphate + ADP + H(+) [RHEA:27473]
  D-glycero-beta-D-manno-heptose 1-phosphate + ATP + H(+) = ADP-D-glycero-beta-D-manno-heptose + diphosphate [RHEA:27465]
